D-alanine biosynthesis in Pontivivens insulae

Class: Amino-acid biosynthesis. Proteins placed by automatic annotation (unreviewed entries).

Sub-pathway: D-alanine from L-alanine
Step 1 of 1: alanine racemase (EC 5.1.1.1). Genes: alr (POI8812_01452, A0A2R8AAL4)
  L-alanine = D-alanine [RHEA:20249]
